Organism: Sequoiadendron giganteum
Source: MapMan bin assignment (PLAZA 5.0)

Genes assigned to this bin (1):
- SEGI_40444

MapMan bin: Photosynthesis > photophosphorylation > photosystem II > repair and reassembly cycle > assembly factor (HHL1)
Identifier: 1.1.1.4.6
Parent bin: Photosynthesis > photophosphorylation > photosystem II > repair and reassembly cycle
